L-valine degradation in Bradyrhizobium pachyrhizi

Class: Amino-acid degradation. Proteins placed by automatic annotation (unreviewed entries).

Member: 3-hydroxyisobutyrate dehydrogenase (EC 1.1.1.31). Genes: mmsB (GPL21_17030, A0A844SMV9)
  3-hydroxy-2-methylpropanoate + NAD(+) = 2-methyl-3-oxopropanoate + NADH + H(+) [RHEA:17681]
